Pathway: Integrated stress response (ISR) signaling pathway - Nitratireductor thuwali
KEGG pathway ntu04156
Organism: Nitratireductor thuwali (Prokaryotes > Bacteria > Alphaproteobacteria > Nitratireductor)
Genes are placed on KEGG's reference pathway by orthology. The organism may not use every step.
Class: Cellular Processes > Cell growth and death

[Genes]
* dnaK (NTH_02103): molecular chaperone DnaK [K04043]
* groL5_1 (NTH_00173): chaperonin GroEL [K04077; EC 5.6.1.7]
* groL5_2 (NTH_01655): chaperonin GroEL [K04077; EC 5.6.1.7]
* groL1 (NTH_02946): chaperonin GroEL [K04077; EC 5.6.1.7]
* NTH_01646: glutathione-specific gamma-glutamylcyclotransferase [K07232; EC 4.3.2.7]
